Cyanoamino acid metabolism - Paenibacillus kyungheensis
KEGG pathway pka00460
Organism: Paenibacillus kyungheensis (Prokaryotes > Bacteria > Bacilli > Paenibacillus)
Projected from a reference pathway through KEGG orthologs, so not all of it need apply to this organism.
Only part of this genome's gene assignments is listed here.
Class: Metabolism > Metabolism of other amino acids

## Reactions
L-Asparagine => L-Aspartate. L-Asparagine + H2O <=> L-Aspartate + Ammonia (R00485, EC 3.5.1.1). Catalysed by L-asparaginase: PQ456_21920, PQ456_22330.
3-Cyano-L-alanine => gamma-Glutamyl-beta-cyanoalanine. 3-Cyano-L-alanine + L-Glutamate <=> gamma-Glutamyl-beta-cyanoalanine + H2O (R03970, EC 2.3.2.2). Catalysed by gamma-glutamyltranspeptidase / glutathione hydrolase: PQ456_04160, ggt (PQ456_08400).
3-Aminopropiononitrile => gamma-Glutamyl-beta-aminopropiononitrile. 3-Aminopropiononitrile + L-Glutamate <=> gamma-Glutamyl-beta-aminopropiononitrile + H2O (R03971, EC 2.3.2.2). Catalysed by gamma-glutamyltranspeptidase / glutathione hydrolase: PQ456_04160, ggt.
Dhurrin => (S)-4-Hydroxymandelonitrile. Dhurrin + H2O <=> (S)-4-Hydroxymandelonitrile + beta-D-Glucose (R10035, EC 3.2.1.21). Catalysed by beta-glucosidase: PQ456_00845, PQ456_05300, PQ456_10025, PQ456_15170, PQ456_20525.
Glycine <=> L-Serine. 5,10-Methylenetetrahydrofolate + Glycine + H2O <=> Tetrahydrofolate + L-Serine (R00945, EC 2.1.2.1). Catalysed by glycine hydroxymethyltransferase: PQ456_20050.
Prunasin => Mandelonitrile. Prunasin + H2O <=> Mandelonitrile + D-Glucose (R02558, EC 3.2.1.21). Catalysed by beta-glucosidase: PQ456_00845, PQ456_05300, PQ456_10025, PQ456_15170, PQ456_20525.
Amygdalin => Prunasin. Prunasin + D-Glucose <=> Amygdalin + H2O (R02985, EC 3.2.1.21). Catalysed by beta-glucosidase: PQ456_00845, PQ456_05300, PQ456_10025, PQ456_15170, PQ456_20525.
Lotaustralin => (2R)-2-Hydroxy-2-methylbutanenitrile. Lotaustralin + H2O <=> (2R)-2-Hydroxy-2-methylbutanenitrile + beta-D-Glucose (R10039, EC 3.2.1.21). Catalysed by beta-glucosidase: PQ456_00845, PQ456_05300, PQ456_10025, PQ456_15170, PQ456_20525.
Linamarin => Acetone cyanohydrin. Linamarin + H2O <=> Acetone cyanohydrin + beta-D-Glucose (R10040, EC 3.2.1.21). Catalysed by beta-glucosidase: PQ456_00845, PQ456_05300, PQ456_10025, PQ456_15170, PQ456_20525.
